# Multi-process regulation > phosphatidylinositol and inositol phosphate system > biosynthesis > inositol phosphate kinase activities > inositol pentakisphosphate kinase (IPK1)

Organism: Triticum dicoccoides
Source: MapMan bin assignment (PLAZA 5.0)

Genes assigned to this bin (2):
- LOC119356730 (inositol-pentakisphosphate 2-kinase IPK1-like)
- LOC119365962 (inositol-pentakisphosphate 2-kinase IPK1-like)

Identifier: 27.5.1.5.1
Parent bin: Multi-process regulation > phosphatidylinositol and inositol phosphate system > biosynthesis > inositol phosphate kinase activities
